A KEGG organism pathway
Organism: Chitinophaga filiformis (Prokaryotes > Bacteria > Bacteroidota > Chitinophaga)
Projected from a reference pathway through KEGG orthologs, so not all of it need apply to this organism.

[Reactions]
  Anthraniloyl-CoA => 2-Methylquinolin-4-ol. Anthraniloyl-CoA + 2 Malonyl-CoA <=> 2-Methylquinolin-4-ol + 3 CO2 + 3 CoA (R12049, EC 2.3.1.-). Catalysed by acyl carrier protein: MYF79_14845, MYF79_29930, MYF79_01885, MYF79_07275, MYF79_09235, MYF79_09280.
  O-Phospho-L-serine => N-[(2S)-2-Amino-2-carboxyethyl]-L-glutamate. O-Phospho-L-serine + L-Glutamate <=> N-[(2S)-2-Amino-2-carboxyethyl]-L-glutamate + Orthophosphate (R11705, EC 2.5.1.140). Catalysed by N-(2-amino-2-carboxyethyl)-L-glutamate synthase: sbnA (MYF79_28105).

This pathway is Biosynthesis of various antibiotics - Chitinophaga filiformis.
KEGG pathway cfil00998
Class: Metabolism > Biosynthesis of other secondary metabolites
